EMBL GEMs Pseudomonas indica NBRC 103045: genome-scale metabolic model of Pseudomonas indica NBRC 103045
Built automatically with CarveMe from the RefSeq genome (Machado et al. 2018, PMID 30192979).

The model has 1807 reactions, 1231 metabolites and 1146 genes. Metabolites by compartment: cytosol 860, periplasm 207, extracellular space 164.
The model file names no subsystems; reactions are grouped by the subsystem or pathway that their identifiers have in BiGG, VMH, KEGG or MetaCyc, so a group may be only a fragment of its pathway.

Subsystems (reactions, genes):
- Exchange and demand reactions: 166, 0
- Transport, Inner Membrane: 152, 119
- Cofactor and Prosthetic Group Biosynthesis: 134, 137
- Glycerophospholipid metabolism: 128, 29
- Cell Envelope Biosynthesis: 121, 57
- Alternate Carbon Metabolism: 94, 88
- Nucleotide Salvage Pathway: 90, 68
- Transport, Outer Membrane Porin: 84, 12
- Transport: 74, 80
- Membrane Lipid Metabolism: 51, 33
- Arginine and proline metabolism: 41, 48
- Inorganic Ion Transport and Metabolism: 38, 36
- Lipopolysaccharide Biosynthesis / Recycling: 37, 24
- Transport, extracellular: 36, 39
- Transport, Outer Membrane: 32, 11
- Oxidative Phosphorylation: 30, 74
- Murein Recycling: 27, 22
- PHAs Metabolism: 24, 5
- Purine and Pyrimidine Biosynthesis: 23, 25
- Tyrosine, Tryptophan, and Phenylalanine Metabolism: 21, 31
- Valine, leucine, and isoleucine metabolism: 20, 19
- Methionine Metabolism: 20, 14
- Glycolysis / Gluconeogenesis: 20, 28
- Aromatic Compounds Degradation, B Ketoadipate pathway: 18, 14
- Reactions with no subsystem: 17, 14
- Lysine metabolism: 16, 9
- Histidine metabolism: 16, 20
- Cysteine Metabolism: 14, 21
- Citric Acid Cycle: 13, 18
- Threonine and Lysine Metabolism: 13, 15
- Murein Biosynthesis: 12, 9
- Nitrogen metabolism: 11, 13
- Pentose phosphate pathway: 11, 10
- Alanine and Aspartate Metabolism: 10, 17
- Pyruvate metabolism: 9, 15
- Folate Metabolism: 9, 16
- Carbohydrates and related molecules: 8, 5
- Glycine and Serine Metabolism: 7, 15
- 4 hydroxyphenylacetate catabolism: 6, 1
- Tyrosine metabolism: 6, 5
- Anaplerotic Reactions: 6, 7
- Lipids: 5, 4
- Vitamins and Cofactor Biosynthesis: 5, 3
- Sulfur metabolism: 5, 5
- Aromatic Compound degradation: 5, 3
- Amino acids and related molecules: 5, 3
- Glutamate metabolism: 5, 8
- Methylglyoxal Metabolism: 4, 9
- Valine, leucine and isoleucine degradation: 4, 3
- Fatty Acid Degradation: 3, 6
- Nucleotide Metabolism: 3, 2
- TCA cycle: 3, 5
- Amino Acid Metabolism: 3, 3
- Folate biosynthesis: 3, 2
- Fatty acid activation: 3, 3
- Phosphate and sulfur: 3, 1
- Central Metabolism: 3, 6
- Putative Transporters: 3, 1
- Glyoxylate Metabolism: 3, 3
- Glyoxylate and dicarboxylate metabolism: 3, 6
- Glycine, serine, alanine, and threonine metabolism: 3, 3
- Fatty Acid Metabolism: 3, 0
- Propanoate metabolism: 2, 4
- Glycerolipid metabolism: 2, 3
- Glycine, serine and threonine metabolism: 2, 2
- Alternate Carbon and Nitrogen source, Amines and Polyamines Metabolism: 2, 2
- Butanoate metabolism: 2, 3
- Other Amino Acid Metabolism: 2, 4
- Secondary transporters: 2, 0
- Riboflavin metabolism: 2, 3
- Galactose metabolism: 2, 0
- NAD Metabolism: 2, 2
- Biomass and maintenance functions: 2, 3
- Gluconeogenesis: 2, 3
- Respiration: 2, 2
- Benzoate degradation: 1, 2
- Urea cycle and metabolism of amino groups: 1, 1
- Aminosugars metabolism: 1, 0
- Thiamine metabolism: 1, 0
- IMP Biosynthesis: 1, 2
- Redox Metabolism: 1, 2
- Purine metabolism: 1, 1
- Cellulose Metabolism: 1, 1
- Transport, ABC system: 1, 2
- Pyrimidine metabolism: 1, 1
- Tetrahydrobiopterin: 1, 1
- Methane metabolism: 1, 7
- Wood Ljungadhl Pathway: 1, 2
- Energy Metabolism: 1, 0
- Membrane bioenergetics: 1, 0
- Photosynthesis: 1, 0
- Glycolysis: 1, 2
- Glutathione metabolism: 1, 3
- Terpenoid backbone biosynthesis: 1, 1
- Citrate cycle (TCA cycle): 1, 1
- Channel-type facilitator: 1, 5
- Starch and sucrose metabolism: 1, 2
- Polyprenyl Metabolism: 1, 1
- Nicotinate and nicotinamide metabolism: 1, 1
- Other: 1, 0
- Nitrite metabolism: 1, 1
- Photorespiration/Glyoxylate Degredation: 1, 1
- Homogentisate Pathway: 1, 1
- Raffinose Metabolism: 1, 1
- Alternate Carbon source: 1, 1
- Nucleotides: 1, 2
- Fructose and mannose metabolism: 1, 1
- Oxidoreduction of electron transfer metabolites: 1, 1
- SUCC transport: 1, 1
- Lipopolysaccharide biosynthesis: 1, 1
- Cofactor and Prosthetic Group Metabolism: 1, 5
- Tryptophan metabolism: 1, 4
- UREA CYCLE: 1, 7
- Nucleotides and nucleic acids: 1, 2

Biomass reaction Biomass reaction: 0.000215957 10-Formyltetrahydrofolate + 0.497466 L-Alanine + 0.000215957 S-Adenosyl-L-methionine + 0.286451 L-Arginine + 0.233442 L-Asparagine + 0.233442 L-Aspartate + 52.4155 ATP + 0.00504062 Calcium + 0.00504062 Chloride + 0.000557809 Coenzyme A + 9.68419e-05 Co2+ + 0.129292 CTP + 0.000686609 Cu2+ + 0.0886878 L-Cysteine + 0.0253397 DATP + 0.0261638 DCTP + 0.0261638 DGTP + 0.0253397 DTTP + 0.000215957 Flavin adenine dinucleotide oxidized + 0.00650293 Fe2+ + 0.00756142 Fe3+ + 0.254849 L-Glutamine + 0.254849 L-Glutamate + 0.59329 Glycine + 0.208303 GTP + 47.0666 H2O + 0.0917461 L-Histidine + 0.281354 L-Isoleucine + 0.189029 Potassium + 0.436303 L-Leucine + 0.332324 L-Lysine + 0.148832 L-Methionine + 0.00840103 Magnesium + 0.000215957 5,10-Methylenetetrahydrofolate + 0.000669178 Mn2+ + 9.68419e-05 Menaquinol 8 + 0.00177318 Nicotinamide adenine dinucleotide + 0.000432883 Nicotinamide adenine dinucleotide phosphate + 0.179414 L-Phenylalanine + 0.214074 L-Proline + 0.000215957 Pyridoxal 5'-phosphate + 0.000215957 Riboflavin + 0.208977 L-Serine + 0.004201 Sulfate + 0.000215957 5,6,7,8-Tetrahydrofolate + 0.000215957 Thiamine diphosphate + 0.245675 L-Threonine + 0.0550478 L-Tryptophan + 0.133541 L-Tyrosine + 0.0968419 Undecaprenyl-diphospho-N-acetylmuramoyl-(N-acetylglucosamine)-L-ala-D-glu-meso-2,6-diaminopimeloyl-D-ala-D-ala + 0.139553 UTP + 0.409798 L-Valine + 0.000330231 Zinc => 52.2462 ADP + 52.2462 H+ + 52.242 Phosphate + 0.749462 Diphosphate